MapMan bin: Chromatin organisation > organelle machinery > SWI-B chromatin-remodeling complexes > component SWIB
Species: Marchantia polymorpha
Database: MapMan bin assignment (MapMan store resource 538)
Identifier: 12.7.1.1
Parent bin: Chromatin organisation > organelle machinery > SWI-B chromatin-remodeling complexes

Genes assigned to this bin (1):
- mapoly0013s0162
